One subsystem of Paraburkholderia_fungorum_MAG_06__testmultiplegenomes_RAST_fbamodel_SEED_model (TheMEMOLab/SalmonMicrobialGenomeAtlas_SMGA), a genome-scale metabolic model of Paraburkholderia fungorum: 5 reactions and 9 genes.
The model file names no subsystems; reactions are grouped by the subsystem or pathway that their identifiers have in BiGG, VMH, KEGG or MetaCyc, so a group may be only a fragment of its pathway.

reaction | equation | compartment | EC | gene rule | PMID
3 oxo glutaryl acp methyl ester synthase | Malonyl-acyl-carrierprotein- + Malonyl-acp-methyl-ester <-> CO2 + ACP + 3-Ketoglutaryl-ACP-methyl-ester | cytosol_0 | - | Paraburkholderia_fungorum_MAG_06__testmultiplegenomes.RAST.CDS.2317 or Paraburkholderia_fungorum_MAG_06__testmultiplegenomes.RAST.CDS.2316 or Paraburkholderia_fungorum_MAG_06__testmultiplegenomes.RAST.CDS.1607 or Paraburkholderia_fungorum_MAG_06__testmultiplegenomes.RAST.CDS.2313 or Paraburkholderia_fungorum_MAG_06__testmultiplegenomes.RAST.CDS.2302 | -
3-oxo-glutaryl-[acp] methyl ester reductase | NADPH + H+ + 3-Ketoglutaryl-ACP-methyl-ester <-> NADP + 3-Hydroxyglutaryl-ACP-methyl-ester | cytosol_0 | 1.1.1.100 | Paraburkholderia_fungorum_MAG_06__testmultiplegenomes.RAST.CDS.2315 or Paraburkholderia_fungorum_MAG_06__testmultiplegenomes.RAST.CDS.1610 | -
biotin synthase | 2 S-Adenosyl-L-methionine + L-Cysteine + Dethiobiotin -> L-Alanine + 2 L-Methionine + BIOT + 2 5'-Deoxyadenosine | cytosol_0 | 2.8.1.6 | Paraburkholderia_fungorum_MAG_06__testmultiplegenomes.RAST.CDS.486 | -
RXN-11479 | Malonyl-acyl-carrierprotein- + Glutaryl-ACP-methyl-esters -> CO2 + ACP + 3-Ketopimeloyl-ACP-methyl-esters | cytosol_0 | 2.3.1.41 | Paraburkholderia_fungorum_MAG_06__testmultiplegenomes.RAST.CDS.2317 or Paraburkholderia_fungorum_MAG_06__testmultiplegenomes.RAST.CDS.2313 or Paraburkholderia_fungorum_MAG_06__testmultiplegenomes.RAST.CDS.2302 or Paraburkholderia_fungorum_MAG_06__testmultiplegenomes.RAST.CDS.2316 | -
3-oxo-pimeloyl-[acp] methyl ester reductase | NADPH + H+ + 3-Ketopimeloyl-ACP-methyl-esters <-> NADP + 3-hydroxypimeloyl-ACP-methyl-esters | cytosol_0 | 1.1.1.100 | Paraburkholderia_fungorum_MAG_06__testmultiplegenomes.RAST.CDS.2056 or Paraburkholderia_fungorum_MAG_06__testmultiplegenomes.RAST.CDS.2315 or Paraburkholderia_fungorum_MAG_06__testmultiplegenomes.RAST.CDS.1610 | -

Genes: Paraburkholderia_fungorum_MAG_06__testmultiplegenomes.RAST.CDS.2315, Paraburkholderia_fungorum_MAG_06__testmultiplegenomes.RAST.CDS.1610, Paraburkholderia_fungorum_MAG_06__testmultiplegenomes.RAST.CDS.2317, Paraburkholderia_fungorum_MAG_06__testmultiplegenomes.RAST.CDS.2316, Paraburkholderia_fungorum_MAG_06__testmultiplegenomes.RAST.CDS.1607, Paraburkholderia_fungorum_MAG_06__testmultiplegenomes.RAST.CDS.2313, Paraburkholderia_fungorum_MAG_06__testmultiplegenomes.RAST.CDS.2302, Paraburkholderia_fungorum_MAG_06__testmultiplegenomes.RAST.CDS.2056, Paraburkholderia_fungorum_MAG_06__testmultiplegenomes.RAST.CDS.486

Subsystem: biotin biosynthesis I